L-tryptophan degradation via pyruvate pathway in Koleobacter methoxysyntrophicus

Class: Amino-acid degradation. Proteins placed by automatic annotation (unreviewed entries).

Sub-pathway: indole and pyruvate from L-tryptophan
Step 1 of 1: tryptophanase (EC 4.1.99.1). Genes: tpl (H0A61_01773, A0A8A0RPB0)
  L-tryptophan + H2O = indole + pyruvate + NH4(+) [RHEA:19553]
